Complex: Predicted complex ARIH1-GSX2-NKX2-5-SELENOH and others
Organism: Homo sapiens
Complex Portal accession: CPX-19650

Components:
- NKX2-5 (Homeobox protein Nkx-2.5, UniProt P52952)
- SELENOH (Selenoprotein H, UniProt Q8IZQ5)
- SETD7 (Histone-lysine N-methyltransferase SETD7, UniProt Q8WTS6)
- GSX2 (GS homeobox 2, UniProt Q9BZM3)
- ARIH1 (E3 ubiquitin-protein ligase ARIH1, UniProt Q9Y4X5)

hu.MAP: huMAP3_13944.1
Evidence: machine learning method evidence used in automatic assertion (ECO:0008004)